One subsystem of EMBL GEMs Amphibacillus jilinensis Y1, a genome-scale metabolic model of Amphibacillus jilinensis Y1: 7 reactions and 1 gene.
The model file names no subsystems; reactions are grouped by the subsystem or pathway that their identifiers have in BiGG, VMH, KEGG or MetaCyc, so a group may be only a fragment of its pathway.

- Flavin adenine dinucleotide reduced + O2 + 4-Hydroxyphenylacetate -> Flavin adenine dinucleotide oxidized + H2O + 3-4-Dihydroxyphenylacetate in the cytosol. 4 hydroxyphenylacetate 3 monooxygenase FADH2 (EC 1.14.14.9), no gene assigned.
- O2 + 3-4-Dihydroxyphenylacetate -> H+ + 2-Hydroxy-5-carboxymethylmuconate-Semialdehyde in the cytosol. 3 4 dihydroxyphenylacetate 2 3 dioxygenase (EC 1.13.11.15), no gene assigned.
- H2O + Nicotinamide adenine dinucleotide + 2-Hydroxy-5-carboxymethylmuconate-Semialdehyde -> 2 H+ + Nicotinamide adenine dinucleotide - reduced + 5-Carboxymethyl-2-hydroxymuconate in the cytosol. 4 carboxy 2 hydroxymuconate 6 semialdehyde dehydrogenase (EC 1.2.1.60), encoded by WP_026065163.1.
- 5-Carboxymethyl-2-hydroxymuconate -> 5-Carboxy-2-oxohept-3-enedioate in the cytosol. 5 carboxymethyl 2 hydroxymuconate delta isomerase (EC 5.3.3.10), no gene assigned.
- H+ + 5-Carboxy-2-oxohept-3-enedioate -> CO2 + 2-Hydroxyhepta-2-4-dienedioate in the cytosol. 5 carboxy 2 oxohept 3 enedioate decarboxylation, no gene assigned.
- H2O + 2-Hydroxyhepta-2-4-dienedioate -> 4-Hydroxy-2-ketopimelate in the cytosol. 2hh24dd hydratase, no gene assigned.
- 4-Hydroxy-2-ketopimelate -> Pyruvate + Succinic semialdehyde in the cytosol. 4h2kpi Lyase (EC 4.1.2.52), no gene assigned.

Subsystem: 4 hydroxyphenylacetate catabolism